L-threonine biosynthesis in Providencia burhodogranariea DSM 19968

Class: Amino-acid biosynthesis. Proteins placed by automatic annotation (unreviewed entries).

Sub-pathway: L-threonine from L-aspartate
Step 1 of 5: aspartate kinase (EC 2.7.2.4). Genes: OOA_18849 (K8W021)
  L-aspartate + ATP = 4-phospho-L-aspartate + ADP [RHEA:23776]
Step 1 of 5: aspartate kinase (EC 2.7.2.4); homoserine dehydrogenase (EC 1.1.1.3). Genes: metL (OOA_17859, K8WCX0), thrA (OOA_16489, K8WD97)
  L-aspartate + ATP = 4-phospho-L-aspartate + ADP [RHEA:23776]
  L-homoserine + NAD(+) = L-aspartate 4-semialdehyde + NADH + H(+) [RHEA:15757]
  L-homoserine + NADP(+) = L-aspartate 4-semialdehyde + NADPH + H(+) [RHEA:15761]
Step 2 of 5: aspartate-semialdehyde dehydrogenase (EC 1.2.1.11). Genes: asd (OOA_18509, K8VZI2)
  L-aspartate 4-semialdehyde + phosphate + NADP(+) = 4-phospho-L-aspartate + NADPH + H(+) [RHEA:24284]
Step 4 of 5: homoserine kinase (EC 2.7.1.39). Genes: thrB (OOA_16494, K8W4C1)
  L-homoserine + ATP = O-phospho-L-homoserine + ADP + H(+) [RHEA:13985]
Step 5 of 5: threonine synthase (EC 4.2.3.1). Genes: OOA_16499 (K8W4I1)
  O-phospho-L-homoserine + H2O = L-threonine + phosphate [RHEA:10840]
